Formaldehyde degradation in Pseudomonas knackmussii B13

Class: One-carbon metabolism. Proteins placed by automatic annotation (unreviewed entries).

Sub-pathway: formate from formaldehyde (glutathione route)
Step 1 of 3: S-(hydroxymethyl)glutathione synthase (EC 4.4.1.22). Genes: gfa (PKB_4293, A0A024HMI9)
  S-(hydroxymethyl)glutathione = glutathione + formaldehyde [RHEA:22488]
